DNA replication in Sphingobacterium puteale

Class: Genetic information processing. Proteins placed by automatic annotation (unreviewed entries).

Member: ribonucleoside-diphosphate reductase (EC 1.17.4.1). Genes: nrdF (D7322_01405, A0A420W422), nrdE (D7322_01400, A0A420W463)
  a 2'-deoxyribonucleoside 5'-diphosphate + [thioredoxin]-disulfide + H2O = a ribonucleoside 5'-diphosphate + [thioredoxin]-dithiol [RHEA:23252]
